A KEGG organism pathway
Organism: Lucilia sericata (common green bottle fly) (Eukaryotes > Animals > Insects > Diptera)
Genes are placed on KEGG's reference pathway by orthology. The organism may not use every step.

[Interactions and regulation (reference wiring, genes placed by orthology)]
  119607960 [FNG] activates and inhibits N.
  N activates dx.
  N is linked to Su(H) via Notch intracellular domain.
  Su(H) binds Bx42.
  Su(H) induces expression of Hey.
  Delta activates N.
  Ser activates and inhibits N.
  Tace activates N.
  numb inhibits N.
  The complex of aph-1 + Psn + pen-2 + Nct/119601909 [NCSTN] activates N.
  The complex of nej/Gcn5 + mam activates Su(H).
  dsh inhibits N.
  spen inhibits Su(H).
  The complex of HDAC1 + CtBP + H inhibits Su(H).
  The complex of HDAC1 + gro + H inhibits Su(H).
  The complex of HDAC1 + 119605350 [CIR] inhibits Su(H).
  Atx-1 inhibits Su(H).

[Genes]
  Delta (119601136): neurogenic locus protein delta [K06051]
  Ser (119599572): protein serrate [K06052]
  119607960: fringe glycosyltransferase isoform X1 [K05948; EC 2.4.1.222]
  N (119604598): neurogenic locus Notch protein [K02599]
  Su(H) (119607596): LOW QUALITY PROTEIN: suppressor of hairless protein [K06053]
  Hey (119616114): hairy/enhancer-of-split related with YRPW motif protein [K09091]
  dsh (119616498): segment polarity protein dishevelled [K02353]
  numb (119613767): protein numb isoform X1 [K06057]
  dx (119608140): protein deltex [K06058; EC 2.3.2.27]
  Tace (119601926): ADAM 17-like protease [K06059; EC 3.4.24.86]
  Psn (119611808): LOW QUALITY PROTEIN: presenilin homolog [K04505; EC 3.4.23.-]
  pen-2 (119608759): gamma-secretase subunit pen-2 [K06170]
  119601909: LOW QUALITY PROTEIN: nicastrin-like [K06171]
  Nct (119603432): nicastrin [K06171]
  aph-1 (119599724): gamma-secretase subunit Aph-1 [K06172]
  mam (119609862): neurogenic protein mastermind [K06061]
  nej (119605210): histone acetyltransferase p300 [K04498; EC 2.3.1.48]
  Gcn5 (119609407): histone acetyltransferase KAT2A [K06062; EC 2.3.1.48]
  Bx42 (119603163): puff-specific protein Bx42 [K06063]
  H (119605912): protein hairless [K06064]
  CtBP (119612469): C-terminal-binding protein isoform X1 [K04496; EC 1.1.1.428]
  gro (119601545): protein groucho isoform X1 [K04497]
  119605350: corepressor interacting with RBPJ 1 [K06066]
  spen (119606808): protein split ends isoform X1 [K25100]
  HDAC1 (119603209): histone deacetylase HDAC1 [K06067; EC 3.5.1.98]
  Atx-1 (119612701): putative mediator of RNA polymerase II transcription subunit 26 [K23616]

[Compounds on the reference map, across all species]
Notch intracellular domain

Name of this pathway: Notch signaling pathway - Lucilia sericata (common green bottle fly)
KEGG pathway lsq04330
Class: Environmental Information Processing > Signal transduction

The Notch signaling pathway is an evolutionarily conserved, intercellular signaling mechanism essential for proper embryonic development in all metazoan organisms in the Animal kingdom. The Notch proteins (Notch1-Notch4 in vertebrates) are single-pass receptors that are activated by the Delta (or Delta-like) and Jagged/Serrate families of membrane-bound ligands. They are transported to the plasma membrane as cleaved, but otherwise intact polypeptides. Interaction with ligand leads to two additional proteolytic cleavages that liberate the Notch intracellular domain (NICD) from the plasma membrane. The NICD translocates to the nucleus, where it forms a complex with the DNA binding protein CSL, displacing a histone deacetylase (HDAc)-co-repressor (CoR) complex from CSL. Components of an activation complex, such as MAML1 and histone acetyltransferases (HATs), are recruited to the NICD-CSL complex, leading to the transcriptional activation of Notch target genes.
